Organism: Deinococcus arcticus. Proteins placed by automatic annotation (unreviewed entries).

Sub-pathway: UDP from UMP (UMPK route)
Step 1 of 1: UMP kinase (EC 2.7.4.22). Genes: pyrH (C8263_04240, A0A2T3WB31)
  UMP + ATP = UDP + ADP [RHEA:24400]

Sub-pathway: CTP from UDP
Step 2 of 2: CTP synthase (glutamine hydrolyzing) (EC 6.3.4.2). Genes: pyrG (C8263_10630, A0A2T3W7R9)
  UTP + L-glutamine + ATP + H2O = CTP + L-glutamate + ADP + phosphate + 2 H(+) [RHEA:26426]
  UTP + NH4(+) + ATP = CTP + ADP + phosphate + 2 H(+) [RHEA:16597]
  L-glutamine + H2O = L-glutamate + NH4(+) [RHEA:15889]

Pathway: CTP biosynthesis via de novo pathway (pyrimidine metabolism) in Deinococcus arcticus.
